A KEGG organism pathway
Organism: Mucilaginibacter ginkgonis (Prokaryotes > Bacteria > Bacteroidota > Mucilaginibacter)
Projected from a reference pathway through KEGG orthologs, so not all of it need apply to this organism.

Genes
* mfd (GO620_014260): transcription-repair coupling factor [K03723; EC 5.6.2.4]
* uvrA (GO620_012190): excinuclease ABC subunit UvrA [K03701]
* uvrA (GO620_013660): excinuclease ABC subunit UvrA [K03701]
* uvrB (GO620_011605): excinuclease ABC subunit UvrB [K03702]
* GO620_001075: excinuclease ABC subunit C [K03703]
* GO620_004230: exodeoxyribonuclease V subunit gamma [K03657; EC 5.6.2.4]
* GO620_014955: ATP-dependent helicase [K03657; EC 5.6.2.4]
* polA (GO620_016485): DNA polymerase I [K02335; EC 2.7.7.7]
* ligA (GO620_010825): NAD-dependent DNA ligase LigA [K01972; EC 6.5.1.2]

This pathway is Nucleotide excision repair - Mucilaginibacter ginkgonis.
KEGG pathway mgik03420
Class: Genetic Information Processing > Replication and repair

Nucleotide excision repair (NER) is a mechanism to recognize and repair bulky DNA damage caused by compounds, environmental carcinogens, and exposure to UV-light. In humans hereditary defects in the NER pathway are linked to at least three diseases: xeroderma pigmentosum (XP), Cockayne syndrome (CS), and trichothiodystrophy (TTD). The repair of damaged DNA involves at least 30 polypeptides within two different sub-pathways of NER known as transcription-coupled repair (TCR-NER) and global genome repair (GGR-NER). TCR refers to the expedited repair of lesions located in the actively transcribed strand of genes by RNA polymerase II (RNAP II). In GGR-NER the first step of damage recognition involves XPC-hHR23B complex together with XPE complex (in prokaryotes, uvrAB complex). The following steps of GGR-NER and TCR-NER are similar.
